Pyridoxal 5'-phosphate biosynthesis

Organism: Oryza nivara
Source: Plant Reactome R-ONI-1119594; GO: pyridoxal 5'-phosphate biosynthetic process (GO:0042823)

Inferred computationally, by protein orthology, from the curated rice pathway; names of forms and residue numbers follow that pathway's proteins.

Parent pathway: Cofactor biosyntheses

Steps (the source gives no order):

Step 1. 1-deoxy-D-xylulose-5-phosphate synthase
Reaction: D-glyceraldehyde-3-phosphate + PYR → 1-deoxy-D-xylulose 5-phosphate + CO2
Takes place in: cytosol
Catalysed by: 1-deoxy-D-xylulose-5-phosphate synthase, 1-deoxy-D-xylulose-5-phosphate synthase activity (EC 2.2.1.7)
Where:
  D-glyceraldehyde-3-phosphate = glyceraldehyde 3-phosphate
  PYR = pyruvate
  1-deoxy-D-xylulose-5-phosphate synthase = any of ONIVA05G16800, ONIVA07G04700, ONIVA06G03800
Leads on, in another pathway, to: 2-C-methyl-D-erythritol-4-phosphate+NADP+->1-deoxy-D-xylulose 5-phosphate+NADPH (in Methylerythritol phosphate pathway)

Step 2. pyridoxal 5'-phosphate synthase
Reaction: PDXP + O2 → H2O2 + PXLP
Takes place in: cytosol
Catalysed by: ONIVA10G07860, pyridoxamine phosphate oxidase activity (EC 1.4.3.5)
Where:
  PDXP = pyridoxine 5'-phosphate
  PXLP = pyridoxal 5'-phosphate(2-)

Genes (4): ONIVA05G16800, ONIVA06G03800, ONIVA07G04700, ONIVA10G07860